One subsystem of Path2Models BMID000000140358, a genome-scale metabolic model of Xanthomonas campestris pv. vesicatoria (strain 85-10): 4 reactions and 8 genes.
The model assigns no subsystems; reactions are grouped by the KEGG pathway of their KEGG reaction, so a group may be only a fragment of its pathway. Arrows are two-way because the pipeline did not curate directions.

1. dTDP-6-deoxy-L-talose:NADP+ 4-oxidoreductase, EC 1.1.1.133, 1.1.1.134
   H(+) + dTDP-4-dehydro-6-deoxy-L-mannose(2-) + NADPH ⇌ NADP(+) + dTDP-6-deoxy-beta-L-mannose  (intracellular)
   Genes: XCV3706 or MetaCyc_GJF8_3809_MONOMER

2. dTDP-4-dehydro-6-deoxy-D-glucose 3,5-epimerase, EC 5.1.3.13
   dTDP-4-dehydro-6-deoxy-L-mannose(2-) ⇌ dTDP-4-dehydro-6-deoxy-alpha-D-glucose  (intracellular)
   Genes: XCV3707 or MetaCyc_GJF8_3810_MONOMER

3. dTDPglucose 4,6-hydro-lyase, EC 4.2.1.46
   H2O + dTDP-4-dehydro-6-deoxy-alpha-D-glucose ⇌ dTDP-alpha-D-glucose  (intracellular)
   Genes: XCV3709 or MetaCyc_GJF8_3812_MONOMER

4. dTTP:alpha-D-glucose-1-phosphate thymidylyltransferase, EC 2.7.7.24, 2.7.7.33
   H(+) + diphosphate(3-) + dTDP-alpha-D-glucose ⇌ H(+) + dTTP(3-) + alpha-D-glucose 1-phosphate(2-)  (intracellular)
   Genes: XCV3708 or MetaCyc_GJF8_3811_MONOMER

Genes: XCV3706, MetaCyc_GJF8_3809_MONOMER, XCV3707, MetaCyc_GJF8_3810_MONOMER, XCV3709, MetaCyc_GJF8_3812_MONOMER, XCV3708, MetaCyc_GJF8_3811_MONOMER

Subsystem: Polyketide sugar unit biosynthesis